Reversible hydration of carbon dioxide

Organism: Canis familiaris
Source: Reactome R-CFA-1475029; GO: bicarbonate transport (GO:0015701)

Inferred computationally, by protein orthology, from the curated human pathway; names of forms and residue numbers follow that pathway's proteins.

Part of: Metabolism

References, PMID: 19879980, 20541618, 11875253, 16679072, 9336012

Steps (the source gives no order; links and order are inferred where one step's product is used by another):

Step 1. H2O + CO2 -> H+ + HCO3-
CO2 + H2O -> H+ + HCO3-
Location: extracellular region
Enzyme or catalyst: CA6:Zinc, carbonate dehydratase activity (EC 4.2.1.1)
Where:
  HCO3- = hydrogencarbonate
  CA6:Zinc = complex of CA6, Zn2+
References, PMID: 17228881, 17499996, 9784398, 9336012
Followed by: step 7, step 8

Step 2. Carbonic anhydrase hydrates carbon dioxide (cytosol)
H2O + CO2 -> HCO3- + H+
Location: cytosol
Enzyme or catalyst: CA1,2,3,7,13:Zinc, carbonate dehydratase activity (EC 4.2.1.1)
Where:
  CA1,2,3,7,13:Zinc = any of CA1:Zn2+, CA2:Zn2+, CA3:Zinc, CA7:Zinc, CA13:Zinc
  CA1:Zn2+ = complex of Zn2+, CA1
  CA2:Zn2+ = complex of Zn2+, CA2
  CA3:Zinc = complex of Zn2+, CA3
  CA7:Zinc = complex of Zn2+, CA7
  CA13:Zinc = complex of Zn2+, CA13
References, PMID: 234739, 20578724, 17427958, 20493921, 21282642, 6433979, 4994926, 20349499, 9336012, 8083199, 120192, 1554744, 6407977, 8399223, 22001224, 9635771, 2169869, 3080418, 6819139
Follows, from another pathway: IDH3 complex decarboxylates isocitrate (in Citric acid cycle (TCA cycle)); IDH2 dimer decarboxylates isocitrate (in Citric acid cycle (TCA cycle)); OGDH dimer decarboxylates 2-OG (in Succinyl-CoA Biosynthesis)
Followed by: step 3

Step 3. Carbonic anhydrase dehydrates bicarbonate (cytosol)
HCO3- + H+ -> H2O + CO2
Location: cytosol
Enzyme or catalyst: CA1,2,3,7,13:Zinc, carbonate dehydratase activity (EC 4.2.1.1)
References, PMID: 234739, 20578724, 17427958, 20493921, 21282642, 6433979, 4994926, 20349499, 9336012, 8083199, 120192, 1554744, 6407977, 8399223, 22001224, 9635771, 2169869, 3080418, 6819139

Step 4. Carbonic anhydrase hydrates carbon dioxide (mitochondria)
H2O + CO2 -> H+ + HCO3-
Location: mitochondrial matrix
Enzyme or catalyst: CA5A,B:Zinc, carbonate dehydratase activity (EC 4.2.1.1)
Where:
  CA5A,B:Zinc = any of CA5A:Zinc, CA5B:Zinc
  CA5A:Zinc = complex of Zn2+, CA5A
  CA5B:Zinc = complex of CA5B, Zn2+
References, PMID: 16302824, 10409679, 17761422, 14611844, 9336012, 8356065
Follows, from another pathway: IDH3 complex decarboxylates isocitrate (in Citric acid cycle (TCA cycle)); IDH2 dimer decarboxylates isocitrate (in Citric acid cycle (TCA cycle)); OGDH dimer decarboxylates 2-OG (in Succinyl-CoA Biosynthesis)
Followed by: step 5

Step 5. Carbonic anhydrase dehydrates bicarbonate (mitochondria)
H+ + HCO3- -> H2O + CO2
Location: mitochondrial matrix
Enzyme or catalyst: CA5A,B:Zinc, carbonate dehydratase activity (EC 4.2.1.1)
References, PMID: 16302824, 10409679, 17761422, 14611844, 9336012, 8356065

Step 6. Carbonic anhydrase hydrates carbon dioxide (plasma membrane)
CO2 + H2O -> H+ + HCO3-
Location: extracellular region
Enzyme or catalyst: CA4,9,14,12:Zn2+ [plasma membrane], carbonate dehydratase activity (EC 4.2.1.1)
Where:
  CA4,9,14,12:Zn2+ = any of CA4:Zn2+, CA9:Zn2+, CA14:Zn2+, CA12:Zn2+ dimer
  CA4:Zn2+ = complex of Zn2+, N-seryl-glycosylphosphatidylinositolethanolamine-CA4
  N-seryl-glycosylphosphatidylinositolethanolamine-CA4: with N-seryl-glycosylphosphatidylinositolethanolamine at 284
  CA9:Zn2+ = complex of Zn2+, CA9
  CA14:Zn2+ = complex of Zn2+, CA14
  CA12:Zn2+ dimer = complex of 2 CA12:Zinc
  CA12:Zinc = complex of Zn2+, CA12
References, PMID: 11121027, 16006130, 15501038, 11676494, 18162396, 9054574, 2111324, 7625839, 18294854, 18703501, 9336012
Follows, from another pathway: IDH3 complex decarboxylates isocitrate (in Citric acid cycle (TCA cycle)); IDH2 dimer decarboxylates isocitrate (in Citric acid cycle (TCA cycle)); OGDH dimer decarboxylates 2-OG (in Succinyl-CoA Biosynthesis)
Followed by: step 7, step 8

Step 7. H+ + HCO3- -> H2O + CO2
H+ + HCO3- -> CO2 + H2O
Location: extracellular region
Enzyme or catalyst: CA6:Zinc, carbonate dehydratase activity (EC 4.2.1.1)
References, PMID: 17228881, 17499996, 9784398, 9336012

Step 8. Carbonic anhydrase dehydrates bicarbonate (plasma membrane)
H+ + HCO3- -> CO2 + H2O
Location: extracellular region
Enzyme or catalyst: CA4,9,14,12:Zn2+ [plasma membrane], carbonate dehydratase activity (EC 4.2.1.1)
References, PMID: 11121027, 16006130, 15501038, 11676494, 18162396, 9054574, 2111324, 7625839, 18294854, 18703501, 9336012

Genes (12): CA1, CA12, CA13, CA14, CA2, CA3, CA4, CA5A, CA5B, CA6, CA7, CA9